Pathway: Histidine metabolism - Mangrovivirga cuniculi
KEGG pathway fpf00340
Organism: Mangrovivirga cuniculi (Prokaryotes > Bacteria > Bacteroidota > Mangrovivirga)
The steps and any description are KEGG's general ones. This genome's genes are matched to them by orthology.
Class: Metabolism > Amino acid metabolism

Histidine degradation, histidine => N-formiminoglutamate => glutamate (module M00045, complete in this genome)
1. L-Histidine => Urocanate. L-Histidine <=> Urocanate + Ammonia (R01168, EC 4.3.1.3). Catalysed by histidine ammonia-lyase: hutH (DCC35_08630).
2. Urocanate => 4-Imidazolone-5-propanoate. 4-Imidazolone-5-propanoate <=> Urocanate + H2O (R02914, EC 4.2.1.49). Catalysed by urocanate hydratase: DCC35_11715.
3. 4-Imidazolone-5-propanoate => N-Formimino-L-glutamate. 4-Imidazolone-5-propanoate + H2O <=> N-Formimino-L-glutamate (R02288, EC 3.5.2.7). Catalysed by imidazolonepropionase: DCC35_08185.
4. N-Formimino-L-glutamate => N-Formyl-L-glutamate. N-Formimino-L-glutamate + H2O <=> N-Formyl-L-glutamate + Ammonia (R02286, EC 3.5.3.13). Catalysed by formimidoylglutamate deiminase: hutF (DCC35_12420).
5. N-Formyl-L-glutamate => L-Glutamate. N-Formyl-L-glutamate + H2O <=> Formate + L-Glutamate (R00525, EC 3.5.1.68). Catalysed by N-formylglutamate deformylase: DCC35_12415.

Histidine biosynthesis, PRPP => histidine (module M00026, partly present)
1. 5-Phospho-alpha-D-ribose 1-diphosphate <=> 1-(5-Phospho-D-ribosyl)-ATP. Reaction R01071. No gene is listed for this step.
2. 1-(5-Phospho-D-ribosyl)-ATP => Phosphoribosyl-AMP. 1-(5-Phospho-D-ribosyl)-ATP + H2O <=> Phosphoribosyl-AMP + Diphosphate (R04035, EC 3.6.1.31). Catalysed by phosphoribosyl-AMP cyclohydrolase / phosphoribosyl-ATP pyrophosphohydrolase: DCC35_15275.
3. Phosphoribosyl-AMP => 5-(5-Phospho-D-ribosylaminoformimino)-1-(5-phosphoribosyl)-imidazole-4-carboxamide. Phosphoribosyl-AMP + H2O <=> 5-(5-Phospho-D-ribosylaminoformimino)-1-(5-phosphoribosyl)-imidazole-4-carboxamide (R04037, EC 3.5.4.19). Catalysed by phosphoribosyl-AMP cyclohydrolase / phosphoribosyl-ATP pyrophosphohydrolase: DCC35_15275.
4. 5-(5-Phospho-D-ribosylaminoformimino)-1-(5-phosphoribosyl)-imidazole-4-carboxamide <=> N-(5'-Phospho-D-1'-ribulosylformimino)-5-amino-1-(5''-phospho-D-ribosyl)-4-imidazolecarboxamide (R04640, EC 5.3.1.16). Catalysed by phosphoribosylformimino-5-aminoimidazole carboxamide ribotide isomerase: DCC35_00940, hisA (DCC35_15285).
5. N-(5'-Phospho-D-1'-ribulosylformimino)-5-amino-1-(5''-phospho-D-ribosyl)-4-imidazolecarboxamide => D-erythro-1-(Imidazol-4-yl)glycerol 3-phosphate. N-(5'-Phospho-D-1'-ribulosylformimino)-5-amino-1-(5''-phospho-D-ribosyl)-4-imidazolecarboxamide + L-Glutamine <=> D-erythro-1-(Imidazol-4-yl)glycerol 3-phosphate + 1-(5'-Phosphoribosyl)-5-amino-4-imidazolecarboxamide + L-Glutamate (R04558, EC 4.3.2.10). Catalysed by imidazole glycerol-phosphate synthase subunit HisF: DCC35_15280; imidazole glycerol-phosphate synthase subunit HisH: hisH (DCC35_15290).
6. D-erythro-1-(Imidazol-4-yl)glycerol 3-phosphate => 3-(Imidazol-4-yl)-2-oxopropyl phosphate. D-erythro-1-(Imidazol-4-yl)glycerol 3-phosphate <=> 3-(Imidazol-4-yl)-2-oxopropyl phosphate + H2O (R03457, EC 4.2.1.19). Catalysed by imidazoleglycerol-phosphate dehydratase / histidinol-phosphatase: DCC35_08140.
7. 3-(Imidazol-4-yl)-2-oxopropyl phosphate <=> L-Histidinol phosphate. L-Histidinol phosphate + 2-Oxoglutarate <=> 3-(Imidazol-4-yl)-2-oxopropyl phosphate + L-Glutamate (R03243, EC 2.6.1.9). Catalysed by histidinol-phosphate aminotransferase: hisC (DCC35_08135), DCC35_20295.
8. L-Histidinol phosphate => L-Histidinol. L-Histidinol phosphate + H2O <=> L-Histidinol + Orthophosphate (R03013, EC 3.1.3.15). Catalysed by imidazoleglycerol-phosphate dehydratase / histidinol-phosphatase: DCC35_08140.
9. L-Histidinol => L-Histidinal. L-Histidinol + NAD+ <=> L-Histidinal + NADH + H+ (R03012, EC 1.1.1.23). Catalysed by histidinol dehydrogenase: hisD (DCC35_08130).
10. L-Histidinal => L-Histidine. L-Histidinal + H2O + NAD+ <=> L-Histidine + NADH + H+ (R01163, EC 1.1.1.23). Catalysed by histidinol dehydrogenase: hisD.

Further reactions
- L-Histidine => Hercynine. L-Histidine + 3 S-Adenosyl-L-methionine + H+ <=> Hercynine + 3 S-Adenosyl-L-homocysteine (R01169, EC 2.1.1.44). Catalysed by L-histidine Nalpha-methyltransferase: DCC35_11840.
- Imidazole-4-acetaldehyde => Imidazole-4-acetate. Imidazole-4-acetaldehyde + NAD+ + H2O <=> Imidazole-4-acetate + NADH + H+ (R04065, EC 1.2.1.3). Catalysed by aldehyde dehydrogenase (NAD+): DCC35_02750.
- N-Methylhistamine => Methylimidazole acetaldehyde. N-Methylhistamine + H2O + Oxygen <=> Methylimidazole acetaldehyde + Ammonia + Hydrogen peroxide (R04674, EC 1.4.3.4). Catalysed by monoamine oxidase: DCC35_18265.

Modules complete in this genome
- Histidine degradation, histidine => N-formiminoglutamate => glutamate (M00045)
